RPA3: predicted functional interactions
Reactome functional interaction network. Organism: Homo sapiens.

- RPA3 has a predicted functional interaction (classifier score) with ATAD5 (0.89), CBX3 (0.91), CDC20 (0.90), CDK1 (0.93), CHAF1B (0.92), DNMT1 (0.89), ERCC6L (0.89), GINS4 (0.94), HLTF (0.89), HMGB3 (0.90), MCMBP (0.89), MDC1 (0.89), NASP (0.89), NPM1 (0.89), POLL (0.89), RAD23B (0.89), RECQL (0.89), RECQL5 (0.89), RFWD3 (0.89), RRM1 (0.92), SET (0.89), SMARCAL1 (0.93), SSBP1 (0.92), SSRP1 (0.89), TOP2A (0.92), VRK1 (0.91), WDHD1 (0.94), WDR76 (0.89), XRCC5 (0.89), XRCC6 (0.90).